Organism: Sphingobium xenophagum. Proteins placed by automatic annotation (unreviewed entries).

Member: glutathione gamma-glutamate hydrolase (EC 3.4.19.13); gamma-glutamyltransferase (EC 2.3.2.2). Genes: MBESOW_P3896 (A0A401J7S2)
  glutathione + H2O = L-cysteinylglycine + L-glutamate [RHEA:28807]
  an N-terminal (5-L-glutamyl)-[peptide] + an alpha-amino acid = 5-L-glutamyl amino acid + an N-terminal L-alpha-aminoacyl-[peptide] [RHEA:23904]
  an S-substituted glutathione + H2O = an S-substituted L-cysteinylglycine + L-glutamate [RHEA:59468]

Pathway: glutathione metabolism (sulfur metabolism) in Sphingobium xenophagum.
